Organism: Pseudomonas laurentiana. Proteins placed by automatic annotation (unreviewed entries).

Sub-pathway: prephenate from chorismate
Step 1 of 1: chorismate mutase (EC 5.4.99.5); prephenate dehydratase (EC 4.2.1.51). Genes: pheA (G3O07_04785, A0A6I5RNB4)
  chorismate = prephenate [RHEA:13897]
  prephenate + H(+) = 3-phenylpyruvate + CO2 + H2O [RHEA:21648]

Pathway: prephenate biosynthesis (metabolic intermediate biosynthesis) in Pseudomonas laurentiana.
